Organism: Rubripirellula obstinata. Proteins placed by automatic annotation (unreviewed entries).

Sub-pathway: S-adenosyl-L-methionine from L-methionine
Step 1 of 1: methionine adenosyltransferase (EC 2.5.1.6). Genes: metK (LF1_42180, A0A5B1CQJ8)
  L-methionine + ATP + H2O = S-adenosyl-L-methionine + phosphate + diphosphate [RHEA:21080]

Pathway: S-adenosyl-L-methionine biosynthesis (amino-acid biosynthesis) in Rubripirellula obstinata.
